# Photosynthesis > photophosphorylation > photosystem II > LHC-II complex > component LHCb5

Organism: Oryza sativa Kitaake
Source: MapMan bin assignment (PLAZA 5.0)

Genes assigned to this bin (1):
- OsKitaake11g087800

Identifier: 1.1.1.1.3
Parent bin: Photosynthesis > photophosphorylation > photosystem II > LHC-II complex
